NAD(+) biosynthesis in Lachancea dasiensis

Class: Cofactor biosynthesis. Proteins placed by automatic annotation (unreviewed entries).

Sub-pathway: nicotinate D-ribonucleotide from nicotinate
Step 1 of 1: nicotinate phosphoribosyltransferase (EC 6.3.4.21). Genes: LADA_0C08020G (A0A1G4IZS8)
  5-phospho-alpha-D-ribose 1-diphosphate + nicotinate + ATP + H2O = nicotinate beta-D-ribonucleotide + ADP + phosphate + diphosphate [RHEA:36163]

Sub-pathway: quinolinate from L-kynurenine
Step 1 of 3: kynurenine 3-monooxygenase (EC 1.14.13.9). Genes: BNA4 (LADA_0H07118G, A0A1G4K1Y8)
  L-kynurenine + NADPH + O2 + H(+) = 3-hydroxy-L-kynurenine + NADP(+) + H2O [RHEA:20545]
Step 2 of 3: kynureninase (EC 3.7.1.3). Genes: BNA5 (LADA_0C00496G, A0A1G4IXQ6)
  L-kynurenine + H2O = anthranilate + L-alanine + H(+) [RHEA:16813]
  3-hydroxy-L-kynurenine + H2O = 3-hydroxyanthranilate + L-alanine + H(+) [RHEA:25143]
Step 3 of 3: 3-hydroxyanthranilate 3,4-dioxygenase (EC 1.13.11.6). Genes: BNA1 (LADA_0F09582G, A0A1G4JLR6)
  3-hydroxyanthranilate + O2 = (2Z,4Z)-2-amino-3-carboxymuconate 6-semialdehyde [RHEA:17953]

Sub-pathway: nicotinate D-ribonucleotide from quinolinate
Step 1 of 1: nicotinate-nucleotide diphosphorylase (carboxylating) (EC 2.4.2.19). Genes: LADA_0G16138G (A0A1G4JWQ1)
  nicotinate beta-D-ribonucleotide + CO2 + diphosphate = quinolinate + 5-phospho-alpha-D-ribose 1-diphosphate + 2 H(+) [RHEA:12733]

Sub-pathway: deamido-NAD(+) from nicotinate D-ribonucleotide
Step 1 of 1: nicotinate-nucleotide adenylyltransferase (EC 2.7.7.18); nicotinamide-nucleotide adenylyltransferase (EC 2.7.7.1). Genes: LADA_0E01662G (A0A1G4JAN3)
  nicotinate beta-D-ribonucleotide + ATP + H(+) = deamido-NAD(+) + diphosphate [RHEA:22860]
  beta-nicotinamide D-ribonucleotide + ATP + H(+) = diphosphate + NAD(+) [RHEA:21360]

Sub-pathway: NAD(+) from deamido-NAD(+) (L-Gln route)
Step 1 of 1: NAD(+) synthase (glutamine-hydrolyzing) (EC 6.3.5.1). Genes: LADA_0B02146G (A0A1G4IS38)
  deamido-NAD(+) + L-glutamine + ATP + H2O = L-glutamate + AMP + diphosphate + NAD(+) + H(+) [RHEA:24384]
